A KEGG organism pathway
Organism: Haemophilus aegyptius (Prokaryotes > Bacteria > other Gammaproteobacteria > Haemophilus)
Derived from the reference map by orthology, which does not show that the pathway is active here.

## Reactions
- N-Acetylneuraminate <=> CMP-N-acetylneuraminate. CTP + N-Acetylneuraminate <=> Diphosphate + CMP-N-acetylneuraminate (R01117, EC 2.7.7.43). Catalysed by N-acylneuraminate cytidylyltransferase: neuA (NCTC8502_01754).
- dTDP-glucose => dTDP-4-oxo-6-deoxy-D-glucose. dTDP-glucose <=> dTDP-4-oxo-6-deoxy-D-glucose + H2O (R06513, EC 4.2.1.46). Catalysed by dTDP-glucose 4,6-dehydratase: rffG (NCTC8502_00131).
- N-Glycoloyl-neuraminate <=> CMP-N-glycoloylneuraminate. CTP + N-Glycoloyl-neuraminate <=> Diphosphate + CMP-N-glycoloylneuraminate (R04215, EC 2.7.7.43). Catalysed by N-acylneuraminate cytidylyltransferase: neuA.
- D-Glucose 1-phosphate <=> UDP-glucose. UTP + D-Glucose 1-phosphate <=> Diphosphate + UDP-glucose (R00289, EC 2.7.7.9). Catalysed by UTP--glucose-1-phosphate uridylyltransferase: galU (NCTC8502_00191).
- N-Acetyl-alpha-D-glucosamine 1-phosphate => UDP-N-acetyl-alpha-D-glucosamine. UTP + N-Acetyl-alpha-D-glucosamine 1-phosphate <=> Diphosphate + UDP-N-acetyl-alpha-D-glucosamine (R00416, EC 2.7.7.23). Catalysed by bifunctional UDP-N-acetylglucosamine pyrophosphorylase / glucosamine-1-phosphate N-acetyltransferase: glmU (NCTC8502_00461).

## Other genes on the map
- galE (NCTC8502_00868): UDP-galactose-4-epimerase [K01784; EC 5.1.3.2]
- pgmB (NCTC8502_00316): Phosphoglucomutase PgmB [K01840; EC 5.4.2.8]

The pathway described above: O-Antigen nucleotide sugar biosynthesis - Haemophilus aegyptius
KEGG pathway haeg00541
Class: Metabolism > Glycan biosynthesis and metabolism

## Modules complete in this genome
- CMP-KDO biosynthesis, ribulose-5P => CMP-KDO (M00063)
- ADP-LDmanHep biosynthesis, sedoheptulose-7P => ADP-LDmanHep (M00064)
